Nicotinate and nicotinamide metabolism in unclassified Coprococcus (metagenomic species pangenome msp_0945)
Subsystem of Gut microbiome atlas model msp_0945, a genome-scale metabolic model of unclassified Coprococcus (metagenomic species pangenome msp_0945). It holds 18 reactions.
The model file names no subsystems; reactions are grouped by the subsystem or pathway that their identifiers have in BiGG, VMH, KEGG or MetaCyc, so a group may be only a fragment of its pathway.

1. NAD+ phosphohydrolase, EC 3.6.1.22, 3.6.1.9
   H2O + NAD => AMP + Nicotinamide ribonucleotide  (cytosol)

2. ATP:nicotinamide-nucleotide adenylyltransferase, EC 2.7.7.1, 2.7.7.18
   ATP + Nicotinamide ribonucleotide <=> NAD + PPi  (cytosol)

3. Nicotinamide-D-ribonucleotide amidohydrolase, EC 3.5.1.42
   H2O + Nicotinamide ribonucleotide => NH3 + Nicotinate ribonucleotide  (cytosol)

4. Nicotinate D-ribonucleotide:pyrophosphate phosphoribosyltransferase, EC 2.4.2.11
   PPi + Nicotinate ribonucleotide <=> H+ + PRPP + Niacin  (cytosol)

5. Nicotinate-nucleotide:pyrophosphate phosphoribosyltransferase, EC 2.4.2.19
   CO2 + PPi + Nicotinate ribonucleotide <=> 2 H+ + PRPP + Quinolinate  (cytosol)

6. Nicotinate D-ribonucleoside:orthophosphate ribosyltransferase, EC 2.4.2.1
   Phosphate + Nicotinate D-ribonucleoside <=> Niacin + Ribose 1-phosphate  (cytosol)

7. N-Ribosylnicotinamide:orthophosphate ribosyltransferase, EC 2.4.2.1
   Phosphate + N-Ribosylnicotinamide <=> Nicotinamide + Ribose 1-phosphate  (cytosol)

8. Nicotinamide amidohydrolase, EC 3.5.1.19
   H2O + Nicotinamide => NH3 + Niacin  (cytosol)

9. ATP:nicotinamide-nucleotide adenylyltransferase, EC 2.7.7.1, 2.7.7.18
   ATP + Nicotinate ribonucleotide <=> PPi + Deamido-NAD  (cytosol)

10. Deamido-NAD+:L-glutamine amido-ligase (AMP-forming), EC 6.3.5.1
   H2O + ATP + L-Glutamine + Deamido-NAD => NAD + PPi + AMP + L-Glutamate  (cytosol)

11. Deamino-NAD+ nucleotidohydrolase, EC 3.6.1.9, 3.6.1.22
   H2O + Deamido-NAD => AMP + Nicotinate ribonucleotide  (cytosol)

12. Nicotinate D-ribonucleotide phosphohydrolase, EC 3.1.3.5
   H2O + Nicotinate ribonucleotide => Phosphate + H+ + Nicotinate D-ribonucleoside  (cytosol)

13. Nicotinamide ribonucleotide phosphohydrolase, EC 3.1.3.5
   H2O + Nicotinamide ribonucleotide => Phosphate + H+ + N-Ribosylnicotinamide  (cytosol)

14. N-Ribosylnicotinamide ribohydrolase, EC 3.2.2.1
   H2O + N-Ribosylnicotinamide => H+ + D-Ribose + Nicotinamide  (cytosol)

15. ATP:NAD+ 2'-phosphotransferase, EC 2.7.1.23
   ATP + NAD => NADP + ADP  (cytosol)

16. L-aspartate oxidase, EC 1.4.3.16
   O2 + L-Aspartate => H2O2 + H+ + Iminoaspartate  (cytosol)

17. quinolinate synthase, EC 2.5.1.72
   Glycerone-phosphate + Iminoaspartate => 2 H2O + Phosphate + H+ + Quinolinate  (cytosol)

18. nicotinate:NADP+ 6-oxidoreductase (hydroxylating), EC 1.17.1.5
   NADPH + H+ + 6-Hydroxynicotinate => H2O + NADP + Niacin  (cytosol)